Chromatin organisation > DNA methylation > RNA-directed DNA methylation (RdDM) pathway > endoribonuclease (DCL3)
Trochodendron aralioides, MapMan bin assignment (PLAZA 5.0)

Identifier: 12.5.1.8
Parent bin: Chromatin organisation > DNA methylation > RNA-directed DNA methylation (RdDM) pathway

Genes assigned to this bin (1):
- TAR624G0949
